Mureine biosynthesis in Claveliimonas bilis c-25

Genome GCF_020892095.1 (Clostridia); 10 of 11 orthologous groups present.

- MurA, UDP-N-acetylglucosamine enolpyruvyl transferase (COG0766; EC 2.5.1.7): EUBC25_RS06305 (WP_230107319.1, 430 aa)
  phosphoenolpyruvate + UDP-N-acetyl-alpha-D-glucosamine = UDP-N-acetyl-3-O-(1-carboxyvinyl)-alpha-D-glucosamine + phosphate
- MurB, UDP-N-acetylmuramate dehydrogenase (COG0812; 1.3.1.98): EUBC25_RS08635 (WP_230107580.1, 303 aa)
  UDP-N-acetyl-alpha-D-muramate + NADP(+) = UDP-N-acetyl-3-O-(1-carboxyvinyl)-alpha-D-glucosamine + NADPH + H(+)
- MurC, UDP-N-acetylmuramate-alanine ligase (COG0773; EC 6.3.2.8): EUBC25_RS07675 (WP_230104930.1, 458 aa)
  UDP-N-acetyl-alpha-D-muramate + L-alanine + ATP = UDP-N-acetyl-alpha-D-muramoyl-L-alanine + ADP + phosphate + H(+)
- MurD, UDP-N-acetylmuramoylalanine-D-glutamate ligase (COG0771; EC 6.3.2.9): EUBC25_RS01725 (WP_230106533.1, 452 aa), EUBC25_RS08315 (WP_230105041.1, 465 aa)
  UDP-N-acetyl-alpha-D-muramoyl-L-alanine + D-glutamate + ATP = UDP-N-acetyl-alpha-D-muramoyl-L-alanyl-D-glutamate + ADP + phosphate + H(+)
- MurE, UDP-N-acetylmuramyl tripeptide synthase (COG0769; EC 6.3.2.13): EUBC25_RS02745 (WP_230106724.1, 446 aa), EUBC25_RS10520 (WP_230105438.1, 507 aa), EUBC25_RS10525 (WP_311135878.1, 514 aa)
  UDP-N-acetyl-alpha-D-muramoyl-L-alanyl-D-glutamate + meso-2,6-diaminopimelate + ATP = UDP-N-acetyl-alpha-D-muramoyl-L-alanyl-gamma-D-glutamyl-meso-2,6-diaminopimelate + ADP + phosphate + H(+)
- MurF, UDP-N-acetylmuramyl pentapeptide synthase (COG0770; EC 6.3.2.10): EUBC25_RS05360 (WP_230107143.1, 456 aa)
  UDP-N-acetyl-alpha-D-muramoyl-L-alanyl-gamma-D-glutamyl-L-lysine + D-alanyl-D-alanine + ATP = UDP-N-acetyl-alpha-D-muramoyl-L-alanyl-gamma-D-glutamyl-L-lysyl-D-alanyl-D-alanine + ADP + phosphate + H(+)
- Rfe, UDP-N-acetylmuramyl pentapeptide phosphotransferase/UDP-N-acetylglucosamine-1-phosphate transferase (COG0472; EC 2.7.8.13): EUBC25_RS01730 (WP_230106534.1, 318 aa)
  UDP-N-acetyl-alpha-D-muramoyl-L-alanyl-gamma-D-glutamyl-L-lysyl-D-alanyl-D-alanine + di-trans,octa-cis-undecaprenyl phosphate = Mur2Ac(oyl-L-Ala-gamma-D-Glu-L-Lys-D-Ala-D-Ala)-di-trans,octa-cis-undecaprenyl diphosphate + UMP
- MurG, UDP-N-acetylglucosamine:LPS N-acetylglucosamine transferase (COG0707; EC 2.4.1.227): EUBC25_RS06670 (WP_230107385.1, 355 aa)
  Mur2Ac(oyl-L-Ala-gamma-D-Glu-L-Lys-D-Ala-D-Ala)-di-trans,octa-cis-undecaprenyl diphosphate + UDP-N-acetyl-alpha-D-glucosamine = beta-D-GlcNAc-(1->4)-Mur2Ac(oyl-L-Ala-gamma-D-Glu-L-Lys-D-Ala-D-Ala)-di-trans,octa-cis-undecaprenyl diphosphate + UDP + H(+)
- DdlA, D-alanine-D-alanine ligase (COG1181; EC 6.3.2.4): EUBC25_RS05355 (WP_230107142.1, 353 aa)
  2 D-alanine + ATP = D-alanyl-D-alanine + ADP + phosphate + H(+)
- Alr, Alanine racemase (COG0787; EC 5.1.1.1): EUBC25_RS13425 (WP_230105987.1, 389 aa)
  L-alanine = D-alanine
Not found in this genome: MurI (COG0796)
